Regulon: GSMUA_AchrUn_randomG18750_001 targets
Species: Musa acuminata
Database: PlantRegMap
Method: promoter scan with the factor's binding motif, no further support

Genes with the motif in their promoter (270):
GSMUA_Achr2G01400_001 GSMUA_Achr5G23850_001 GSMUA_Achr3G10910_001 GSMUA_Achr9G17150_001 GSMUA_Achr3G21160_001 GSMUA_Achr8G23980_001 GSMUA_Achr7G11090_001 GSMUA_AchrUn_randomG26800_001 GSMUA_Achr11G20610_001 GSMUA_Achr10G20800_001 GSMUA_Achr4G19470_001 GSMUA_AchrUn_randomG06770_001 GSMUA_Achr5G28540_001 GSMUA_Achr2G12552_001 GSMUA_Achr7G24450_001 GSMUA_Achr5G23840_001 GSMUA_AchrUn_randomG06540_001 GSMUA_Achr4G14000_001 GSMUA_Achr7G15800_001 GSMUA_Achr10G29300_001 GSMUA_Achr7G25890_001 GSMUA_Achr11G01450_001 GSMUA_Achr3G01800_001 GSMUA_Achr6G23460_001 GSMUA_Achr9G09742_001
GSMUA_AchrUn_randomG10110_001 GSMUA_Achr3G24730_001 GSMUA_Achr2G01410_001 GSMUA_Achr8G12890_001 GSMUA_Achr8G30830_001 GSMUA_Achr7G11300_001 GSMUA_Achr8G21950_001 GSMUA_Achr3G24430_001 GSMUA_Achr1G06790_001 GSMUA_Achr8G24740_001 GSMUA_Achr8G01760_001 GSMUA_Achr5G11100_001 GSMUA_Achr8G06990_001 GSMUA_Achr7G25680_001 GSMUA_Achr6G28590_001 GSMUA_Achr1G16030_001 GSMUA_Achr1G26910_001 GSMUA_Achr8G29240_001 GSMUA_Achr10G28850_001 GSMUA_Achr4G07930_001 GSMUA_Achr10G00960_001 GSMUA_Achr2G17170_001 GSMUA_Achr4G10420_001 GSMUA_AchrUn_randomG26790_001 GSMUA_Achr6G09160_001
GSMUA_Achr4G11260_001 GSMUA_Achr8G14650_001 GSMUA_Achr10G28070_001 GSMUA_Achr11G09330_001 GSMUA_AchrUn_randomG05420_001 GSMUA_Achr8G01870_001 GSMUA_Achr7G15760_001 GSMUA_Achr5G03230_001 GSMUA_Achr9G15310_001 GSMUA_Achr7G03570_001 GSMUA_Achr10G08740_001 GSMUA_Achr7G12490_001 GSMUA_Achr3G29220_001 GSMUA_Achr10G25250_001 GSMUA_Achr8G19130_001 GSMUA_Achr6G26370_001 GSMUA_Achr8G07072_001 GSMUA_Achr9G28300_001 GSMUA_Achr5G28580_001 GSMUA_Achr2G11870_001 GSMUA_Achr5G21850_001 GSMUA_Achr7G14350_001 GSMUA_Achr7G12820_001 GSMUA_Achr10G29680_001 GSMUA_Achr6G15350_001
GSMUA_AchrUn_randomG17720_001 GSMUA_AchrUn_randomG23100_001 GSMUA_Achr4G05320_001 GSMUA_Achr4G00600_001 GSMUA_Achr11G18730_001 GSMUA_Achr2G22810_001 GSMUA_Achr10G19990_001 GSMUA_Achr7G22480_001 GSMUA_Achr4G00780_001 GSMUA_Achr7G22430_001 GSMUA_Achr9G19620_001 GSMUA_Achr2G11340_001 GSMUA_Achr11G03740_001 GSMUA_Achr10G07070_001 GSMUA_Achr4G25790_001 GSMUA_Achr10G29310_001 GSMUA_Achr4G29330_001 GSMUA_Achr10G20550_001 GSMUA_Achr10G17810_001 GSMUA_AchrUn_randomG10200_001 GSMUA_Achr10G28730_001 GSMUA_Achr7G11700_001 GSMUA_Achr2G22410_001 GSMUA_AchrUn_randomG16090_001 GSMUA_Achr9G30250_001
GSMUA_Achr9G10032_001 GSMUA_Achr2G16410_001 GSMUA_Achr2G06990_001 GSMUA_Achr3G31860_001 GSMUA_Achr11G06490_001 GSMUA_Achr8G32330_001 GSMUA_Achr3G16540_001 GSMUA_Achr8G19330_001 GSMUA_Achr8G03660_001 GSMUA_Achr4G11120_001 GSMUA_Achr11G23010_001 GSMUA_Achr3G06480_001 GSMUA_Achr10G24310_001 GSMUA_Achr6G07670_001 GSMUA_Achr1G18660_001 GSMUA_Achr7G24650_001 GSMUA_Achr6G03420_001 GSMUA_Achr5G12240_001 GSMUA_Achr5G13100_001 GSMUA_Achr7G09000_001 GSMUA_Achr11G19400_001 GSMUA_Achr3G20620_001 GSMUA_Achr3G08680_001 GSMUA_Achr9G27630_001 GSMUA_Achr4G24070_001
GSMUA_Achr1G27150_001 GSMUA_Achr10G10132_001 GSMUA_Achr4G30540_001 GSMUA_Achr7G04060_001 GSMUA_Achr4G18860_001 GSMUA_Achr2G07370_001 GSMUA_Achr6G14630_001 GSMUA_Achr1G06780_001 GSMUA_Achr1G17580_001 GSMUA_Achr9G29510_001 GSMUA_Achr5G20160_001 GSMUA_Achr1G17800_001 GSMUA_Achr5G22930_001 GSMUA_Achr4G05010_001 GSMUA_Achr9G30460_001 GSMUA_AchrUn_randomG21102_001 GSMUA_Achr5G15870_001 GSMUA_Achr4G32230_001 GSMUA_Achr11G00670_001 GSMUA_Achr9G23250_001 GSMUA_Achr5G01370_001 GSMUA_Achr5G02270_001 GSMUA_Achr3G12640_001 GSMUA_Achr9G29560_001 GSMUA_Achr7G10460_001
GSMUA_Achr5G16470_001 GSMUA_Achr4G29730_001 GSMUA_Achr8G19200_001 GSMUA_Achr6G32550_001 GSMUA_Achr10G20730_001 GSMUA_Achr9G11480_001 GSMUA_Achr4G07710_001 GSMUA_Achr2G07380_001 GSMUA_Achr5G05830_001 GSMUA_Achr11G22640_001 GSMUA_Achr5G06030_001 GSMUA_Achr4G06110_001 GSMUA_Achr3G24580_001 GSMUA_Achr8G11070_001 GSMUA_Achr4G28920_001 GSMUA_Achr6G08020_001 GSMUA_Achr2G03890_001 GSMUA_Achr2G10740_001 GSMUA_Achr9G22280_001 GSMUA_Achr5G07870_001 GSMUA_Achr3G04870_001 GSMUA_Achr8G32320_001 GSMUA_Achr11G02260_001 GSMUA_AchrUn_randomG07030_001 GSMUA_Achr3G24530_001
GSMUA_Achr3G11370_001 GSMUA_Achr1G20340_001 GSMUA_Achr11G16240_001 GSMUA_Achr3G15760_001 GSMUA_Achr10G11440_001 GSMUA_Achr2G20870_001 GSMUA_Achr3G22240_001 GSMUA_Achr11G08930_001 GSMUA_Achr1G01690_001 GSMUA_Achr2G10160_001 GSMUA_Achr3G07590_001 GSMUA_Achr6G08900_001 GSMUA_Achr1G18120_001 GSMUA_Achr2G03610_001 GSMUA_Achr3G27260_001 GSMUA_Achr7G16112_001 GSMUA_AchrUn_randomG26190_001 GSMUA_Achr10G14310_001 GSMUA_Achr8G18010_001 GSMUA_Achr8G25290_001 GSMUA_Achr2G16150_001 GSMUA_Achr1G16330_001 GSMUA_Achr5G02680_001 GSMUA_Achr6G19550_001 GSMUA_Achr4G29170_001
GSMUA_Achr7G13620_001 GSMUA_Achr7G00620_001 GSMUA_Achr8G14350_001 GSMUA_Achr1G07660_001 GSMUA_Achr11G03640_001 GSMUA_Achr9G03250_001 GSMUA_Achr5G18890_001 GSMUA_AchrUn_randomG24210_001 GSMUA_Achr4G03350_001 GSMUA_Achr1G07340_001 GSMUA_Achr8G07080_001 GSMUA_Achr10G03710_001 GSMUA_Achr2G22420_001 GSMUA_Achr5G11830_001 GSMUA_Achr9G30560_001 GSMUA_Achr10G10133_001 GSMUA_Achr6G14270_001 GSMUA_Achr6G04012_001 GSMUA_Achr7G18430_001 GSMUA_Achr1G14200_001 GSMUA_Achr9G27560_001 GSMUA_Achr3G16630_001 GSMUA_Achr9G28840_001 GSMUA_AchrUn_randomG06860_001 GSMUA_Achr6G05210_001
GSMUA_Achr10G21590_001 GSMUA_Achr9G23380_001 GSMUA_AchrUn_randomG02810_001 GSMUA_Achr8G22330_001 GSMUA_Achr3G30620_001 GSMUA_Achr6G14650_001 GSMUA_Achr8G11300_001 GSMUA_Achr4G07460_001 GSMUA_Achr1G20880_001 GSMUA_Achr6G05580_001 GSMUA_Achr11G10480_001 GSMUA_Achr1G16220_001 GSMUA_AchrUn_randomG06550_001 GSMUA_Achr7G25880_001 GSMUA_Achr8G15620_001 GSMUA_Achr7G12200_001 GSMUA_Achr10G29420_001 GSMUA_Achr8G21580_001 GSMUA_Achr2G07360_001 GSMUA_Achr2G13520_001 GSMUA_Achr10G15520_001 GSMUA_Achr10G04040_001 GSMUA_Achr2G09560_001 GSMUA_AchrUn_randomG28330_001 GSMUA_Achr11G22980_001
GSMUA_Achr8G04480_001 GSMUA_Achr2G04330_001 GSMUA_Achr6G07290_001 GSMUA_Achr11G06900_001 GSMUA_Achr6G29910_001 GSMUA_Achr10G00230_001 GSMUA_Achr7G13040_001 GSMUA_Achr10G00830_001 GSMUA_Achr8G20700_001 GSMUA_Achr6G04040_001 GSMUA_Achr8G23480_001 GSMUA_Achr1G25610_001 GSMUA_Achr1G16170_001 GSMUA_Achr4G27310_001 GSMUA_AchrUn_randomG10850_001 GSMUA_Achr8G28140_001 GSMUA_Achr10G22910_001 GSMUA_AchrUn_randomG19280_001 GSMUA_Achr6G09840_001 GSMUA_Achr8G34390_001
